Clusters of the STRING functional association network
Organism: Hyphopichia burtonii NRRL Y-1933

X-domain of DnaJ-containing, and Spliceosomal complex disassembly: HYPBUDRAFT_114068, HYPBUDRAFT_157831, A0A1E4RNC1, HYPBUDRAFT_135846, A0A1E4RSV5
Mixed, incl. Protein palmitoylation, and Intermembrane lipid transfer: HYPBUDRAFT_154195, HYPBUDRAFT_154116, A0A1E4RFU3, A0A1E4RGG5, HYPBUDRAFT_149361, HYPBUDRAFT_153008, A0A1E4RIJ9, HYPBUDRAFT_162019, HYPBUDRAFT_152563, HYPBUDRAFT_106905, A0A1E4RMR0, A0A1E4RN45, HYPBUDRAFT_105745, HYPBUDRAFT_152293, HYPBUDRAFT_151362, PFA4, A0A1E4RRN8, HYPBUDRAFT_151437
Mixed, incl. Protein palmitoylation, and AFG1-like ATPase: HYPBUDRAFT_154116, A0A1E4RGG5, HYPBUDRAFT_149361, HYPBUDRAFT_153008, A0A1E4RIJ9, HYPBUDRAFT_162019, A0A1E4RN45, HYPBUDRAFT_152293, PFA4, A0A1E4RRN8, HYPBUDRAFT_151437
Protein palmitoylation: A0A1E4RIJ9, HYPBUDRAFT_162019, HYPBUDRAFT_152293, PFA4, A0A1E4RRN8
Mixed, incl. SNase-like, OB-fold superfamily, and peptidyl-L-cysteine S-palmitoylation: A0A1E4RGG5, HYPBUDRAFT_149361, HYPBUDRAFT_153008, A0A1E4RN45, HYPBUDRAFT_151437
Endoplasmic reticulum-plasma membrane contact site, and Clathrin-coated vesicle cargo loading: HYPBUDRAFT_154195, A0A1E4RFU3, HYPBUDRAFT_152563, A0A1E4RMR0, HYPBUDRAFT_151362
Mixed, incl. Polyphosphate metabolic process, and EMC complex: A0A1E4RBN7, A0A1E4RC84, HYPBUDRAFT_233937, A0A1E4RCE6, A0A1E4RCU0, HYPBUDRAFT_153986, HYPBUDRAFT_7788, HYPBUDRAFT_153897, A0A1E4RF25, HYPBUDRAFT_219012, HYPBUDRAFT_158000, HYPBUDRAFT_112205, HYPBUDRAFT_12029, A0A1E4RGW6, HYPBUDRAFT_149477, HYPBUDRAFT_7025, HYPBUDRAFT_216184, HYPBUDRAFT_157838, HYPBUDRAFT_126392, HYPBUDRAFT_242238, A0A1E4RHY2, A0A1E4RIR8, HYPBUDRAFT_153078, HYPBUDRAFT_140075, HYPBUDRAFT_109975, A0A1E4RJY1, A0A1E4RK00, HYPBUDRAFT_108399, A0A1E4RK49, HYPBUDRAFT_108344, HYPBUDRAFT_107503, A0A1E4RKN0, HYPBUDRAFT_156530, A0A1E4RKY9, A0A1E4RL56, A0A1E4RLG4, HYPBUDRAFT_152727, A0A1E4RMK3, HYPBUDRAFT_151954, HYPBUDRAFT_106207, A0A1E4RNR8, HYPBUDRAFT_152204, HYPBUDRAFT_105679, A0A1E4RPG4, A0A1E4RPP9, HYPBUDRAFT_152306, HYPBUDRAFT_151236, HYPBUDRAFT_3337, HYPBUDRAFT_151266, HYPBUDRAFT_3631, HYPBUDRAFT_99380, HYPBUDRAFT_3771, HYPBUDRAFT_86865, A0A1E4RS62, HYPBUDRAFT_151620, HYPBUDRAFT_118481, HYPBUDRAFT_151698, HYPBUDRAFT_151708, HYPBUDRAFT_151798
Mixed, incl. Polyphosphate metabolic process, and EMC complex: A0A1E4RBN7, A0A1E4RC84, A0A1E4RCE6, A0A1E4RCU0, HYPBUDRAFT_153986, HYPBUDRAFT_7788, HYPBUDRAFT_153897, A0A1E4RF25, HYPBUDRAFT_219012, HYPBUDRAFT_158000, HYPBUDRAFT_112205, HYPBUDRAFT_12029, A0A1E4RGW6, HYPBUDRAFT_149477, HYPBUDRAFT_216184, HYPBUDRAFT_157838, HYPBUDRAFT_242238, A0A1E4RHY2, A0A1E4RIR8, HYPBUDRAFT_153078, HYPBUDRAFT_140075, HYPBUDRAFT_109975, A0A1E4RJY1, A0A1E4RK00, HYPBUDRAFT_108399, A0A1E4RK49, HYPBUDRAFT_108344, HYPBUDRAFT_107503, A0A1E4RKN0, HYPBUDRAFT_156530, A0A1E4RKY9, A0A1E4RL56, A0A1E4RLG4, HYPBUDRAFT_152727, A0A1E4RMK3, HYPBUDRAFT_151954, HYPBUDRAFT_106207, A0A1E4RNR8, HYPBUDRAFT_152204, HYPBUDRAFT_105679, A0A1E4RPG4, HYPBUDRAFT_3631, HYPBUDRAFT_99380, HYPBUDRAFT_3771, HYPBUDRAFT_86865, A0A1E4RS62, HYPBUDRAFT_151620, HYPBUDRAFT_118481, HYPBUDRAFT_151698, HYPBUDRAFT_151798
Mixed, incl. Polyphosphate metabolic process, and Ornithine transport: A0A1E4RCU0, HYPBUDRAFT_153897, A0A1E4RF25, HYPBUDRAFT_112205, A0A1E4RGW6, HYPBUDRAFT_149477, HYPBUDRAFT_242238, A0A1E4RHY2, A0A1E4RK00, HYPBUDRAFT_108399, A0A1E4RK49, HYPBUDRAFT_156530, A0A1E4RKY9, A0A1E4RL56, A0A1E4RLG4, HYPBUDRAFT_151954, A0A1E4RNR8, HYPBUDRAFT_86865, A0A1E4RS62, HYPBUDRAFT_151620, HYPBUDRAFT_151798
Polyphosphate metabolic process, and Phosphate ion transmembrane transport: A0A1E4RCU0, HYPBUDRAFT_112205, A0A1E4RGW6, A0A1E4RK00, A0A1E4RK49, A0A1E4RKY9, A0A1E4RL56, A0A1E4RLG4, A0A1E4RS62, HYPBUDRAFT_151620, HYPBUDRAFT_151798
Vacuolar transporter chaperone complex, and Inorganic phosphate transmembrane transporter activity: HYPBUDRAFT_112205, A0A1E4RGW6, A0A1E4RK49, A0A1E4RKY9, A0A1E4RL56, A0A1E4RS62
Mixed, incl. DNA recombinase assembly, and SRP-independent targeting protein 2/TMEM208: HYPBUDRAFT_153897, A0A1E4RF25, HYPBUDRAFT_149477, HYPBUDRAFT_151954, HYPBUDRAFT_86865
Mixed, incl. EMC complex, and Proteasome assembly: A0A1E4RC84, A0A1E4RCE6, HYPBUDRAFT_153986, HYPBUDRAFT_7788, HYPBUDRAFT_219012, HYPBUDRAFT_158000, HYPBUDRAFT_12029, HYPBUDRAFT_216184, HYPBUDRAFT_157838, A0A1E4RIR8, HYPBUDRAFT_153078, HYPBUDRAFT_140075, HYPBUDRAFT_109975, A0A1E4RJY1, HYPBUDRAFT_108344, A0A1E4RKN0, HYPBUDRAFT_152727, A0A1E4RMK3, HYPBUDRAFT_106207, HYPBUDRAFT_152204, HYPBUDRAFT_105679, A0A1E4RPG4, HYPBUDRAFT_3771, HYPBUDRAFT_118481, HYPBUDRAFT_151698
Mixed, incl. Proteasome assembly, and Aminoacyltransferase activity: A0A1E4RCE6, HYPBUDRAFT_153986, HYPBUDRAFT_157838, A0A1E4RIR8, HYPBUDRAFT_153078, A0A1E4RJY1, A0A1E4RKN0, A0A1E4RMK3, HYPBUDRAFT_152204, A0A1E4RPG4, HYPBUDRAFT_3771, HYPBUDRAFT_118481, HYPBUDRAFT_151698
Proteasome assembly: A0A1E4RJY1, HYPBUDRAFT_152204, HYPBUDRAFT_3771, HYPBUDRAFT_118481, HYPBUDRAFT_151698
EMC complex: HYPBUDRAFT_7788, HYPBUDRAFT_219012, HYPBUDRAFT_216184, HYPBUDRAFT_109975, HYPBUDRAFT_105679
Mixed, incl. Dienelactone hydrolase, and Nicotinamide salvaging: HYPBUDRAFT_233937, HYPBUDRAFT_7025, HYPBUDRAFT_126392, A0A1E4RPP9, HYPBUDRAFT_152306, HYPBUDRAFT_151266, HYPBUDRAFT_151708
Vps55/Vps68 complex, and ATP:ADP antiporter activity: HYPBUDRAFT_159049, HYPBUDRAFT_125633, HYPBUDRAFT_153343, HYPBUDRAFT_152863, HYPBUDRAFT_139834, HYPBUDRAFT_104121
SUMO activating enzyme complex, and Synthesis of active ubiquitin: roles of E1 and E2 enzymes: A0A1E4RF57, A0A1E4RG00, HYPBUDRAFT_109243, A0A1E4RL58, HYPBUDRAFT_163949
Mixed, incl. ArfGAP domain superfamily, and Gti1/Pac2 family: HYPBUDRAFT_163868, A0A1E4RC08, HYPBUDRAFT_13634, A0A1E4RFI9, A0A1E4RGF9, HYPBUDRAFT_153263, HYPBUDRAFT_149454, A0A1E4RHN0, A0A1E4RII7, HYPBUDRAFT_153031, HYPBUDRAFT_153066, HYPBUDRAFT_5624, HYPBUDRAFT_4457, HYPBUDRAFT_155521, HYPBUDRAFT_4724, A0A1E4RP26, A0A1E4RT24, A0A1E4RTS4
Mixed, incl. ArfGAP domain superfamily, and Gti1/Pac2 family: HYPBUDRAFT_163868, HYPBUDRAFT_13634, A0A1E4RFI9, HYPBUDRAFT_153263, HYPBUDRAFT_149454, A0A1E4RHN0, A0A1E4RII7, HYPBUDRAFT_153066, HYPBUDRAFT_155521, HYPBUDRAFT_4724, A0A1E4RP26, A0A1E4RTS4
ArfGAP domain superfamily, and Gti1/Pac2 family: HYPBUDRAFT_149454, A0A1E4RHN0, A0A1E4RII7, HYPBUDRAFT_153066, A0A1E4RP26
Haemolysin-III related, and VASt domain: HYPBUDRAFT_163868, HYPBUDRAFT_13634, HYPBUDRAFT_155521, HYPBUDRAFT_4724, A0A1E4RTS4
Mixed, incl. Oxygen carrier activity, and Glucose transporter GLUT: A0A1E4RC08, A0A1E4RGF9, HYPBUDRAFT_5624, HYPBUDRAFT_4457, A0A1E4RT24
Mixed, incl. Peptidase C1-like family, and BLOC complex: HYPBUDRAFT_149667, CLU1, HYPBUDRAFT_142326, HYPBUDRAFT_85535, A0A1E4RGD3, HYPBUDRAFT_89720, HYPBUDRAFT_107798, HYPBUDRAFT_151440, HYPBUDRAFT_159915, A0A1E4RSL4, A0A1E4RSQ1, HYPBUDRAFT_103386
Mixed, incl. Peptidase C1-like family, and Uracil/uridine/allantoin permease: HYPBUDRAFT_149667, CLU1, HYPBUDRAFT_142326, HYPBUDRAFT_159915, HYPBUDRAFT_103386
BLOC complex, and Kelch motif: A0A1E4RGD3, HYPBUDRAFT_89720, HYPBUDRAFT_107798, HYPBUDRAFT_151440, A0A1E4RSL4
Mixed, incl. Endoplasmic reticulum tubular network organization, and Yip1 domain: HYPBUDRAFT_115700, HYPBUDRAFT_96292, A0A1E4RCA1, HYPBUDRAFT_13342, HYPBUDRAFT_7709, HYPBUDRAFT_7149, HYPBUDRAFT_157975, HYPBUDRAFT_153609, A0A1E4RFZ1, HYPBUDRAFT_142685, HYPBUDRAFT_139398, HYPBUDRAFT_157163, A0A1E4RIY2, HYPBUDRAFT_109455, HYPBUDRAFT_147801, HYPBUDRAFT_106844, HYPBUDRAFT_100099, HYPBUDRAFT_10787, HYPBUDRAFT_166081, A0A1E4RKA0, HYPBUDRAFT_152539, HYPBUDRAFT_240253, A0A1E4RLT2, HYPBUDRAFT_187616, A0A1E4RMM5, HYPBUDRAFT_152040, HYPBUDRAFT_105208, SEY1, HYPBUDRAFT_152321, HYPBUDRAFT_152346, HYPBUDRAFT_145766, HYPBUDRAFT_102661, HYPBUDRAFT_100769, HYPBUDRAFT_102826, HYPBUDRAFT_3995, HYPBUDRAFT_176893, HYPBUDRAFT_151713, HYPBUDRAFT_151751
Mixed, incl. Yip1 domain, and GID complex: HYPBUDRAFT_96292, A0A1E4RCA1, HYPBUDRAFT_13342, HYPBUDRAFT_7149, HYPBUDRAFT_157975, HYPBUDRAFT_153609, A0A1E4RFZ1, HYPBUDRAFT_142685, HYPBUDRAFT_139398, HYPBUDRAFT_157163, A0A1E4RIY2, HYPBUDRAFT_109455, HYPBUDRAFT_100099, HYPBUDRAFT_10787, HYPBUDRAFT_152539, A0A1E4RMM5, HYPBUDRAFT_105208, HYPBUDRAFT_152321, HYPBUDRAFT_145766, HYPBUDRAFT_102826, HYPBUDRAFT_151713, HYPBUDRAFT_151751
Mixed, incl. Yip1 domain, and GID complex: A0A1E4RCA1, HYPBUDRAFT_13342, HYPBUDRAFT_157975, HYPBUDRAFT_153609, A0A1E4RFZ1, HYPBUDRAFT_142685, HYPBUDRAFT_139398, HYPBUDRAFT_157163, A0A1E4RIY2, HYPBUDRAFT_109455, HYPBUDRAFT_100099, HYPBUDRAFT_10787, HYPBUDRAFT_152539, HYPBUDRAFT_105208, HYPBUDRAFT_152321, HYPBUDRAFT_102826, HYPBUDRAFT_151751
GID complex, and CRA domain: HYPBUDRAFT_13342, HYPBUDRAFT_139398, HYPBUDRAFT_109455, HYPBUDRAFT_100099, HYPBUDRAFT_10787
Yip1 domain, and IRE1alpha activates chaperones: HYPBUDRAFT_157975, HYPBUDRAFT_153609, A0A1E4RIY2, HYPBUDRAFT_105208, HYPBUDRAFT_102826, HYPBUDRAFT_151751
Protein neddylation, and deNEDDylase activity: HYPBUDRAFT_149702, A0A1E4RGU9, HYPBUDRAFT_4528, A0A1E4RPE6, HYPBUDRAFT_236098
FYVE zinc finger, and CAP domain: HYPBUDRAFT_96292, HYPBUDRAFT_7149, A0A1E4RMM5, HYPBUDRAFT_145766, HYPBUDRAFT_151713
Endoplasmic reticulum tubular network organization, and Brl1/Brr6 domain: HYPBUDRAFT_115700, HYPBUDRAFT_106844, HYPBUDRAFT_166081, A0A1E4RKA0, A0A1E4RLT2, HYPBUDRAFT_152040, SEY1, HYPBUDRAFT_152346, HYPBUDRAFT_102661, HYPBUDRAFT_100769, HYPBUDRAFT_176893
Endoplasmic reticulum tubular network organization: HYPBUDRAFT_115700, SEY1, HYPBUDRAFT_152346, HYPBUDRAFT_102661, HYPBUDRAFT_100769
Mixed, incl. PSP1, C-terminal, and Dioxygenase: HYPBUDRAFT_154156, HYPBUDRAFT_163714, HYPBUDRAFT_153849, HYPBUDRAFT_227590, HYPBUDRAFT_7835, HYPBUDRAFT_153464, A0A1E4RFR1, HYPBUDRAFT_110474, HYPBUDRAFT_148670, HYPBUDRAFT_11108, HYPBUDRAFT_108745, HYPBUDRAFT_11375, HYPBUDRAFT_151182, HYPBUDRAFT_3496, A0A1E4RRQ9, A0A1E4RT31
Mostly uncharacterized, incl. PITH domain, and GBBH-like, N-terminal domain superfamily: HYPBUDRAFT_154156, HYPBUDRAFT_163714, HYPBUDRAFT_153849, HYPBUDRAFT_7835, HYPBUDRAFT_153464, HYPBUDRAFT_110474, HYPBUDRAFT_11108, HYPBUDRAFT_108745, HYPBUDRAFT_151182, A0A1E4RRQ9, A0A1E4RT31
Mixed, incl. PITH domain, and GBBH-like, N-terminal domain superfamily: HYPBUDRAFT_153849, HYPBUDRAFT_153464, HYPBUDRAFT_110474, HYPBUDRAFT_108745, HYPBUDRAFT_151182, A0A1E4RT31
Mixed, incl. Lipase Rog1, and Membrane transport protein: HYPBUDRAFT_154271, A0A1E4RF46, HYPBUDRAFT_112557, HYPBUDRAFT_158121, HYPBUDRAFT_153625, A0A1E4RGT1, HYPBUDRAFT_11643, HYPBUDRAFT_156653, HYPBUDRAFT_160539, HYPBUDRAFT_104611, A0A1E4RTG3
